Peptidoglycan biosynthesis in Roseospira navarrensis

Class: Cell wall biogenesis. Proteins placed by automatic annotation (unreviewed entries).

Member: D-alanine--D-alanine ligase (EC 6.3.2.4). Genes: ddl (GHC57_09460, A0A7X2D4L9)
  2 D-alanine + ATP = D-alanyl-D-alanine + ADP + phosphate + H(+) [RHEA:11224]
Member: UDP-N-acetylmuramate dehydrogenase (EC 1.3.1.98). Genes: murB (GHC57_09455, A0A7X2D3G3)
  UDP-N-acetyl-alpha-D-muramate + NADP(+) = UDP-N-acetyl-3-O-(1-carboxyvinyl)-alpha-D-glucosamine + NADPH + H(+) [RHEA:12248]
Member: UDP-N-acetylmuramoyl-L-alanine--D-glutamate ligase (EC 6.3.2.9). Genes: murD (GHC57_09435, A0A7X1ZG24)
  UDP-N-acetyl-alpha-D-muramoyl-L-alanine + D-glutamate + ATP = UDP-N-acetyl-alpha-D-muramoyl-L-alanyl-D-glutamate + ADP + phosphate + H(+) [RHEA:16429]
Member: UDP-N-acetylglucosamine 1-carboxyvinyltransferase (EC 2.5.1.7). Genes: murA (GHC57_06840, A0A7X2D437)
  phosphoenolpyruvate + UDP-N-acetyl-alpha-D-glucosamine = UDP-N-acetyl-3-O-(1-carboxyvinyl)-alpha-D-glucosamine + phosphate [RHEA:18681]
Member: UDP-N-acetylmuramate--L-alanine ligase (EC 6.3.2.8). Genes: murC (GHC57_09450, A0A7X1ZDV8)
  UDP-N-acetyl-alpha-D-muramate + L-alanine + ATP = UDP-N-acetyl-alpha-D-muramoyl-L-alanine + ADP + phosphate + H(+) [RHEA:23372]
Member: UDP-N-acetylmuramoyl-L-alanyl-D-glutamate--2,6-diaminopimelate ligase (EC 6.3.2.13). Genes: murE (GHC57_09420, A0A7X1ZDV1)
  UDP-N-acetyl-alpha-D-muramoyl-L-alanyl-D-glutamate + meso-2,6-diaminopimelate + ATP = UDP-N-acetyl-alpha-D-muramoyl-L-alanyl-gamma-D-glutamyl-meso-2,6-diaminopimelate + ADP + phosphate + H(+) [RHEA:23676]
Member: peptidoglycan glycosyltransferase (EC 2.4.99.28). Genes: mtgA (GHC57_02770, A0A7X1ZBD8), GHC57_08725 (A0A7X1ZDK6), rodA (GHC57_11565, A0A7X1ZGS7), GHC57_08090 (A0A7X2D2P0), pbpC (GHC57_08165, A0A7X2D2P6)
  [GlcNAc-(1->4)-Mur2Ac(oyl-L-Ala-gamma-D-Glu-L-Lys-D-Ala-D-Ala)](n)-di-trans,octa-cis-undecaprenyl diphosphate + beta-D-GlcNAc-(1->4)-Mur2Ac(oyl-L-Ala-gamma-D-Glu-L-Lys-D-Ala-D-Ala)-di-trans,octa-cis-undecaprenyl diphosphate = [GlcNAc-(1->4)-Mur2Ac(oyl-L-Ala-gamma-D-Glu-L-Lys-D-Ala-D-Ala)](n+1)-di-trans,octa-cis-undecaprenyl diphosphate + di-trans,octa-cis-undecaprenyl diphosphate + H(+) [RHEA:23708]
Member: UDP-N-acetylmuramoyl-tripeptide--D-alanyl-D-alanine ligase (EC 6.3.2.10). Genes: murF (GHC57_09425, A0A7X1ZGB9)
  D-alanyl-D-alanine + UDP-N-acetyl-alpha-D-muramoyl-L-alanyl-gamma-D-glutamyl-meso-2,6-diaminopimelate + ATP = UDP-N-acetyl-alpha-D-muramoyl-L-alanyl-gamma-D-glutamyl-meso-2,6-diaminopimeloyl-D-alanyl-D-alanine + ADP + phosphate + H(+) [RHEA:28374]
Member: phospho-N-acetylmuramoyl-pentapeptide-transferase (EC 2.7.8.13). Genes: mraY (GHC57_09430, A0A7X1ZFP9)
  UDP-N-acetyl-alpha-D-muramoyl-L-alanyl-gamma-D-glutamyl-meso-2,6-diaminopimeloyl-D-alanyl-D-alanine + di-trans,octa-cis-undecaprenyl phosphate = di-trans,octa-cis-undecaprenyl diphospho-N-acetyl-alpha-D-muramoyl-L-alanyl-D-glutamyl-meso-2,6-diaminopimeloyl-D-alanyl-D-alanine + UMP [RHEA:28386]
Member: undecaprenyldiphospho-muramoylpentapeptide beta-N-acetylglucosaminyltransferase (EC 2.4.1.227). Genes: murG (GHC57_09445, A0A7X1ZEW0)
  di-trans,octa-cis-undecaprenyl diphospho-N-acetyl-alpha-D-muramoyl-L-alanyl-D-glutamyl-meso-2,6-diaminopimeloyl-D-alanyl-D-alanine + UDP-N-acetyl-alpha-D-glucosamine = di-trans,octa-cis-undecaprenyl diphospho-[N-acetyl-alpha-D-glucosaminyl-(1->4)]-N-acetyl-alpha-D-muramoyl-L-alanyl-D-glutamyl-meso-2,6-diaminopimeloyl-D-alanyl-D-alanine + UDP + H(+) [RHEA:31227]
Other members. Genes: GHC57_10660 (A0A7X1ZET4), murJ (GHC57_18925, A0A7X1ZHG0), GHC57_01325 (A0A7X2D328)
